L-alanine degradation via transaminase pathway in Amazona collaria

Class: Amino-acid degradation. Proteins placed by automatic annotation (unreviewed entries).

Sub-pathway: pyruvate from L-alanine
Step 1 of 1: alanine transaminase (EC 2.6.1.2). Genes: ENSACOG00000008712.1 (A0A8B9FRQ7), ENSACOG00000014093.1 (A0A8B9GB45)
  L-alanine + 2-oxoglutarate = pyruvate + L-glutamate [RHEA:19453]
